# Pentose and glucuronate interconversions - Microvirga ossetica
KEGG pathway moc00040
Organism: Microvirga ossetica (Prokaryotes > Bacteria > Alphaproteobacteria > Microvirga)
Projected from a reference pathway through KEGG orthologs, so not all of it need apply to this organism.
Class: Metabolism > Carbohydrate metabolism

Glucuronate degradation, glucuronate => pyruvate + glyceraldehyde-3P (module M00061, complete in this genome)
1) D-Glucuronate <=> D-Fructuronate (R01482, EC 5.3.1.12). Catalysed by glucuronate isomerase: BB934_38155, BB934_36290, BB934_25285.
2) D-Fructuronate <=> D-Mannonate. D-Mannonate + NAD+ <=> D-Fructuronate + NADH + H+ (R02454, EC 1.1.1.57). Catalysed by fructuronate reductase: BB934_25310, BB934_36375.
3) D-Mannonate <=> 2-Dehydro-3-deoxy-D-gluconate. D-Mannonate <=> 2-Dehydro-3-deoxy-D-gluconate + H2O (R05606, EC 4.2.1.8). Catalysed by mannonate dehydratase: BB934_28840, BB934_38060, BB934_38065, BB934_36325, BB934_25275; mannonate dehydratase: BB934_24850.
4) 2-Dehydro-3-deoxy-D-gluconate <=> 2-Dehydro-3-deoxy-6-phospho-D-gluconate. ATP + 2-Dehydro-3-deoxy-D-gluconate <=> ADP + 2-Dehydro-3-deoxy-6-phospho-D-gluconate (R01541, EC 2.7.1.45). Catalysed by 2-dehydro-3-deoxygluconokinase: BB934_18825, BB934_41600.
5) 2-Dehydro-3-deoxy-6-phospho-D-gluconate <=> Pyruvate + D-Glyceraldehyde 3-phosphate. 2-Dehydro-3-deoxy-6-phospho-D-gluconate <=> D-Glyceraldehyde 3-phosphate + Pyruvate (R05605, EC 4.1.2.14). Catalysed by 2-dehydro-3-deoxyphosphogluconate aldolase / (4S)-4-hydroxy-2-oxoglutarate aldolase: BB934_18820.

Further reactions
* UDP-glucose <=> UDP-glucuronate. UDP-glucose + H2O + 2 NAD+ <=> UDP-glucuronate + 2 NADH + 2 H+ (R00286, EC 1.1.1.22). Catalysed by UDPglucose 6-dehydrogenase: BB934_04920.
* Xylitol <=> D-Xylulose. Xylitol + NAD+ <=> D-Xylulose + NADH + H+ (R01896, EC 1.1.1.9). Catalysed by D-xylulose reductase: BB934_16540.
* D-Xylulose <=> D-Xylulose 5-phosphate. ATP + D-Xylulose <=> ADP + D-Xylulose 5-phosphate (R01639, EC 2.7.1.17). Catalysed by xylulokinase: BB934_25400.
* D-Glucose 1-phosphate => UDP-glucose. UTP + D-Glucose 1-phosphate <=> Diphosphate + UDP-glucose (R00289, EC 2.7.7.9). Catalysed by UTP--glucose-1-phosphate uridylyltransferase: BB934_09100.
* D-Galacturonate <=> D-Tagaturonate (R01983, EC 5.3.1.12). Catalysed by glucuronate isomerase: BB934_38155, BB934_36290, BB934_25285.
* D-Altronate => 2-Dehydro-3-deoxy-D-gluconate. D-Altronate <=> 2-Dehydro-3-deoxy-D-gluconate + H2O (R01540, EC 4.2.1.7). Catalysed by altronate dehydratase small subunit: BB934_10235; altronate dehydratase large subunit: BB934_10265.
* L-Xylulose <=> L-Lyxose (R01906, EC 5.3.1.-). Catalysed by L-rhamnose isomerase / sugar isomerase: BB934_19540.
* D-Xylose => D-Xylonolactone. D-Xylose + NAD+ <=> D-Xylonolactone + NADH + H+ (R01429, EC 1.1.1.175). Catalysed by D-xylose 1-dehydrogenase: BB934_11075, BB934_02625, BB934_16170.
* D-Xylonate <=> 2-Dehydro-3-deoxy-D-xylonate. D-Xylonate <=> 2-Dehydro-3-deoxy-D-xylonate + H2O (R02429, EC 4.2.1.82). Catalysed by xylonate dehydratase: BB934_09300.
* 2,5-Dioxopentanoate => 2-Oxoglutarate. 2,5-Dioxopentanoate + NAD+ + H2O <=> 2-Oxoglutarate + NADH + H+ (R11768, EC 1.2.1.-). Catalysed by alpha-ketoglutaric semialdehyde dehydrogenase: BB934_15195, BB934_38160.
* 5-Dehydro-4-deoxy-D-glucuronate <=> (4S)-4,6-Dihydroxy-2,5-dioxohexanoate (R04383, EC 5.3.1.17). Catalysed by 4-deoxy-L-threo-5-hexosulose-uronate ketol-isomerase: BB934_19700.
* 4-Deoxy-L-threo-hex-4-enopyranuronate <=> 5-Dehydro-4-deoxy-D-glucuronate (R13196, EC 4.2.99.25). Catalysed by unsaturated pyranuronate lyase: BB934_19710.
* 2-Dehydro-3-deoxy-D-gluconate <=> (4S)-4,6-Dihydroxy-2,5-dioxohexanoate. 2-Dehydro-3-deoxy-D-gluconate + NAD+ <=> (4S)-4,6-Dihydroxy-2,5-dioxohexanoate + NADH + H+ (R01542, EC 1.1.1.127). Catalysed by 2-dehydro-3-deoxy-D-gluconate 5-dehydrogenase: BB934_19705.
* D-Ribulose 5-phosphate <=> D-Xylulose 5-phosphate (R01529, EC 5.1.3.1). Catalysed by ribulose-phosphate 3-epimerase: BB934_20420.
* D-Ribulose <=> D-Ribulose 5-phosphate. ATP + D-Ribulose <=> ADP + D-Ribulose 5-phosphate (R01526, EC 2.7.1.16, 2.7.1.47). Catalysed by L-ribulokinase: BB934_25375; D-ribulokinase: BB934_08210.
* D-Ribulose 1-phosphate <=> Glycerone phosphate + Glycolaldehyde (R12696, EC 4.1.2.17). Catalysed by L-fuculose-phosphate aldolase: BB934_34695.
* L-Ribulose <=> L-Ribulose 5-phosphate. ATP + L-Ribulose <=> ADP + L-Ribulose 5-phosphate (R02439, EC 2.7.1.16). Catalysed by L-ribulokinase: BB934_25375.
* L-Ribulose 5-phosphate <=> D-Xylulose 5-phosphate (R05850, EC 5.1.3.4). Catalysed by L-ribulose-5-phosphate 4-epimerase: araD (BB934_25380).
* Ribitol <=> D-Ribulose. Ribitol + NAD+ <=> D-Ribulose + NADH + H+ (R01895, EC 1.1.1.56). Catalysed by ribitol 2-dehydrogenase: BB934_08205.

Modules complete in this genome
* Glucuronate degradation, glucuronate => pyruvate + glyceraldehyde-3P (M00061)
